XMP biosynthesis via de novo pathway in Halobacillus litoralis

Class: Purine metabolism. Proteins placed by automatic annotation (unreviewed entries).

Sub-pathway: XMP from IMP
Step 1 of 1: IMP dehydrogenase (EC 1.1.1.205). Genes: guaB (HLI_11925, A0A410MDP6), guaB (GLV98_14350, A0A845E7L1)
  IMP + NAD(+) + H2O = XMP + NADH + H(+) [RHEA:11708]
